Pathway: Bacterial secretion system - Vibrio cyclitrophicus
KEGG pathway vcc03070
Organism: Vibrio cyclitrophicus (Prokaryotes > Bacteria > other Gammaproteobacteria > Vibrio)
Projected from a reference pathway through KEGG orthologs, so not all of it need apply to this organism.
Class: Environmental Information Processing > Membrane transport

Gram-negative bacteria secrete a wide range of proteins whose functions include biogenesis of organelles, such as pilli and flagella, nutrient acquisition, virulence, and efflux of drugs and other toxins. Six distinct secretion systems have been shown to mediate protein export through the inner and outer membranes of Gram-negative bacteria. These pathways are highly conserved throughout the Gram-negative bacterial species. In Gram-positive bacteria, secreted proteins are commonly translocated across the single membrane by the Sec pathway or the two-arginine (Tat) pathway.

## Genes
* tolC (FAZ90_12825): outer membrane channel protein TolC [K12340]
* FAZ90_22645: TolC family protein [K12340]
* gspD (FAZ90_14490): type II secretion system protein GspD [K02453]
* gspC (FAZ90_14495): type II secretion system protein GspC [K02452]
* gspF (FAZ90_14480): type II secretion system protein GspF [K02455]
* gspG (FAZ90_14475): type II secretion system protein GspG [K02456]
* FAZ90_14470: prepilin-type N-terminal cleavage/methylation domain-containing protein [K02457]
* gspI (FAZ90_14465): type II secretion system protein GspI [K02458]
* gspJ (FAZ90_14460): type II secretion system protein GspJ [K02459]
* FAZ90_14455: general secretion pathway protein GspK [K02460]
* gspL (FAZ90_14450): type II secretion system protein GspL [K02461]
* FAZ90_14445: type II secretion system protein M [K02462]
* gspE (FAZ90_14485): type II secretion system protein GspE [K02454; EC 7.4.2.8]
* secD (FAZ90_12035): protein translocase subunit SecD [K03072]
* secD (FAZ90_17945): protein translocase subunit SecD [K03072]
* secF (FAZ90_17940): protein translocase subunit SecF [K03074]
* secF (FAZ90_12030): protein translocase subunit SecF [K03074]
* secE (FAZ90_00795): preprotein translocase subunit SecE [K03073]
* secG (FAZ90_03090): preprotein translocase subunit SecG [K03075]
* secY (FAZ90_01555): preprotein translocase subunit SecY [K03076]
* yajC (FAZ90_12040): preprotein translocase subunit YajC [K03210]
* yidC (FAZ90_15125): membrane protein insertase YidC [K03217]
* secA (FAZ90_12630): preprotein translocase subunit SecA [K03070; EC 7.4.2.8]
* ftsY (FAZ90_00545): signal recognition particle-docking protein FtsY [K03110]
* secB (FAZ90_14180): protein-export chaperone SecB [K03071]
* FAZ90_02730: signal recognition particle protein [K03106; EC 3.6.5.4]
* tatA (FAZ90_14645): twin-arginine translocase subunit TatA [K03116]
* tatB (FAZ90_14640): Sec-independent protein translocase subunit TatB [K03117]
* tatC (FAZ90_14635): twin-arginine translocase subunit TatC [K03118]
